Prader-Willi and Angelman syndrome
Gallus gallus pathway, WikiPathways WP3998
This pathway was inferred from Homo sapiens pathway WP3998.gpml (WP3998_r123316) with a 81.0% conversion rate.
Classified as: Prader-Willi syndrome; disease pathway; Angelman syndrome

Prader-Willi syndrome

Interactions:
- SNURF-SNRPN -> SNRPN (transcription/translation)
- SNURF-SNRPN -> SNURF (transcription/translation)
- SNRPN is converted to Spliceosomal A complex
- Spliceosomal A complex stimulates [mRNA processing Major splicing pathway]
- SNORD116@ leads to NHLH2 + PCSK1 (dashed line)
- NHLH2 stimulates PCSK1
- PCSK1 -- PCSK1
- MKRN4P inhibits NKB (dashed line)
- MKRN4P inhibits GnRH-I (dashed line)
- NKB binds TACR3
- TACR3 stimulates KISS1
- KISS1 stimulates GnRH-I
- GnRH-I stimulates LHB:CGA complex
- GnRH-I stimulates FSHB:CGA complex
- NSMCE3 leads to NSMCE3
- NSMCE3 inhibits [Proteasome degradation pathway]
- NSMCE3 leads to BBS4
- NSMCE3 binds FEZ2:FEZ1 complex
- [Proteasome degradation pathway] is converted to FEZ2:FEZ1 complex
- BBS4 -- BBS4
- NSMCE3 binds MSX1 (this step stimulates DNA transcription; found for GT1-7 cells; PMID 18930956)
- NSMCE3 stimulates Neurite outgrowth (with (FEZ1, PRKCZ); found for PC12 cells after NGF stimulation; PMID 15649943)
- SNORD115@ inhibits Alternate splicing (PMID 27931246)
- SNORD115@ binds Va RNA (found for POMC neurons; PMID 27931246)
- Alternate splicing is converted to (Exon I RNA, II RNA, III RNA, IV RNA, Va RNA, Vb RNA, VI RNA)
- GABRG3 -> GABA(A) receptor subunit gamma (GABRG2:GABRG1:GABRG3 complex) (transcription/translation) (stimulated by GABRB3)
- GABA(A) receptor subunit gamma (GABRG2:GABRG1:GABRG3 complex) binds [GABA(A) receptor]
- [GABA(A) receptor] inhibits Hypersensitive behaviour; Cleft palate; Epilepsy (dashed line; found for GABRB3(tm1Geh) mouse strain; PMID 9108119)
- GABRA5 -> GABRA5 (transcription/translation) (stimulated by GABRB3)
- GABRA5 binds [GABA(A) receptor]
- GABRB3 stimulates Stem cell differentiation (dashed line; found for mouse ESCs/NCSCs; PMID 28009282)
- GABRB3 -> GABRB3 (transcription/translation)
- Stem cell differentiation is converted to Melanocytes (dashed line)
- GABRB3 binds [GABA(A) receptor]
- UBE3A binds E2F1:UBE3A complex
- E2F1:UBE3A complex inhibits CDC6
- CDC6 inhibits Transcription of INK4/ARF locus
- Transcription of INK4/ARF locus -> CDKN2B (transcription/translation)
- CDKN2B -- CDKN2B
- CDKN2B inhibits MDM2
- MDM2 inhibits p53
- p53 stimulates [G2/M arrest]
- p53 stimulates [Apoptosis]
- HERC2 stimulates OCA2 (PMID 22065085)
- HERC2 stimulates ([DNA repair pathways], UBE2N, RNF8) (PMID 20023648)
- OCA2 -> OCA2 (transcription/translation) (stimulated by GABRB3)
- HTR2C -> HTR2C mRNA (transcription/translation) (stimulated by SNORD115@)
- HTR2C mRNA -> HTR2C (transcription/translation)
- Spliceosomal E complex is converted to Spliceosomal A complex
- Adenosine-to-inosine RNA-editing is converted to (Exon I RNA, II RNA, III RNA, IV RNA, Va RNA, Vb RNA, VI RNA)
- E2F1 stimulates CDC6
- DLX5 binds DNA transcription
- DNA transcription -> GnRH-I (transcription/translation)
- INS is converted to INS
- INS is converted to INS (catalysed by PCSK1:Ca2+ complex)
- L-tyrosine is converted to L-dopaquinone (catalysed by TYR; stimulated by OCA2, SLC45A2)
- L-dopaquinone stimulates [Melanin biosynthesis]
- FEZ1 leads to Molecular motor kinesin (PMID 9971736, 15649943)
- FEZ1 leads to Neurite/axonal outgrowth (evidence found in Ndn(tm2Stw) mice embryos (C57BL/6J line); PMID 15649943)
- FEZ1 -- FEZ1 (found for PC12 cells after NGF stimulation; PMID 15649943)
- Molecular motor kinesin leads to Axonal transport
- FEZ1 stimulates Neurite outgrowth
- BDNF is converted to BDNF (catalysed by PCSK1:Ca2+ complex)
- Oxytocin-neurophysin 1 (1-125) is converted to Oxytocin (20-28) (catalysed by PCSK1:Ca2+ complex)
- POMC is converted to POMC (catalysed by PCSK1:Ca2+ complex)
- NGF stimulates (FEZ1, PRKCZ)
- GABRD binds [GABA(A) receptor]
- PCM1:BBS4 complex leads to Dynein microtubule based molecular motor
- Dynein microtubule based molecular motor leads to Formation of centrosomal microtubule organising centre
- GABA(A) receptor subunit rho (GABRR1:GABRR2:GABRR3 complex) binds [GABA(A) receptor]
- PRKCZ stimulates FEZ1 (found for PC12 cells after NGF stimulation; PMID 15649943)
- GHRL is converted to GHRL (catalysed by PCSK1:Ca2+ complex)
- GnRH-I is converted to GnRH-I (catalysed by PCSK1:Ca2+ complex)
- GHRH is converted to GHRH (catalysed by PCSK1:Ca2+ complex)
- 2xCDKN2B:CDKN2C complex inhibits CCND1:CCND2:CDK4 complex
- 2xCDKN2B:CDKN2C complex inhibits CCND1:CCND2:CDK6 complex
- CCND1:CCND2:CDK4 complex inhibits RB1
- RB1 inhibits E2F1
- E2F1 stimulates [G1/S progression]
- CCND1:CCND2:CDK6 complex inhibits RB1
- MDM4 inhibits p53

Also drawn, without a connecting line: SNORD107; SNORD64; SNORD109A; IPW; NIPA1; CYFIP1; PWRN1; NPAP1; NIPA2; SNORD109B; ATP10A; II RNA; IV RNA; III RNA; Vb RNA; INS

Genes and proteins (57): HTR2C, UBE2N, RNF8, SLC45A2, GABRD, HERC2, CCND1, MDM4, CDKN2B, FSHB, CCND2, GABRB3, RB1, CDC6, TACR3, OCA2, CGA, TYR, MDM2, GABRA5, NSMCE3, CYFIP1, GHRH, PCSK1, TUBGCP5, NHLH2, INS, POMC, Oxytocin-neurophysin 1 (1-125), GABRG3, GHRL, NIPA2, GnRH-I, NIPA1, ATP10A, SNRPN, UBE3A, BDNF, MKRN4P, Oxytocin (20-28), E2F1, CDKN2C, CDK6, MSX1, DLX5, FEZ2, PCM1, FEZ1, BBS4, NGF, PRKCZ, HTR2C mRNA, GABRR1, GABRR2, GABRR3, GABRG2, GABRG1

Metabolites: L-dopaquinone (CHEBI:16852), L-tyrosine (CHEBI:58315), Ca2+ (CHEBI:29108)

Linked pathways: GABA(A) receptor; DNA repair pathways; Signaling pathway in Glioblastoma; G2/M arrest; Melanin biosynthesis; G1/S progression; Apoptosis; Peptide hormone biosynthesis; mRNA processing Major splicing pathway; Synthesis, secretion and deacylation of ghrelin; Insulin processing; Proteasome degradation pathway
Diagram labels: PWS region; AS region; Non-imprinted; AS IC; PWS IC; mim-conversion: Conversion of one component into another (e.g. prohormone - hormone); Full-length 5HT2C receptors; HTR2C pre-mRNA; Leptin mediated depolarisation of POMC neurons; mim-cleavage: The indicated component or pathway causes the following component or complex to break; SNORD115; Development of hypothalamic anorexigenic circuits; Gene product; Metabolites; Pathway; Protein (138-150); RB signalling; Specifies a protein and the position in the full-length protein of the part involved here; Gene or gene product; Small molecule, chemical or metabolite; Refers to an existing pathway that is involved; Luteinizing hormone; Follicle stimulating hormone
Literature for components:
- NKB: PMID 25957321, 21914775
- SNORD116@: PMID 27941249
- NSMCE3: PMID 15649943, 23341784, 27288456, 25002992
- GABRB3: PMID 28009282, 9108119
- INS: PMID 8019699, 27941249
- SNORD115@: PMID 27931246
- NSMCE3: PMID 15649943, 9971736, 18930956
- UBE3A: PMID 28074012
- MKRN4P: PMID 25957321
- OCA2: PMID 28009282
References:
- Lee S et al. (2005) Essential role for the Prader-Willi syndrome protein necdin in axonal outgrowth. Hum Mol Genet. PMID 15649943
- Burnett LC et al. (2017) Deficiency in prohormone convertase PC1 impairs prohormone processing in Prader-Willi Syndrome J Clin Invest. PMID 27941249
- Donnelly MP et al. (2012) A global view of the OCA2-HERC2 region and pigmentation. Hum Genet. PMID 22065085
- Garfield AS et al. (2016) Increased alternate splicing of Htr2c in a mouse model for Prader-Willi syndrome leads disruption of 5HT2Creceptor mediated appetite. Mol Brain. PMID 27931246
- Delahanty RJ et al. (2016) Beyond Epilepsy and Autism: Disruption of GABRB3 Causes Ocular Hypopigmentation. Cell Rep. PMID 28009282
- Colmers WF et al. (2013) Leptin signaling defects in a mouse model of Prader-Willi syndrome: An orphan genetic obesity syndrome no more? Rare Dis. PMID 25002992
- Gamell C et al. (2017) Reduced abundance of the E3 ubiquitin ligase E6AP contributes to decreased expression of the INK4/ARF locus in non-small cell lung cancer. Sci Signal. PMID 28074012
- Burns CM et al. (1997) Regulation of serotonin-2C receptor G-protein coupling by RNA editing. Nature. PMID 9153397
- Brange J et al. (1993) Insulin structure and stability. Pharm Biotechnol. PMID 8019699
- Bekker-Jensen S et al. (2010) HERC2 coordinates ubiquitin-dependent assembly of DNA repair factors on damaged chromosomes. Nat Cell Biol. PMID 20023648
- Mercer RE et al. (2013) Magel2 is required for leptin-mediated depolarization of POMC neurons in the hypothalamic arcuate nucleus in mice. PLoS Genet. PMID 23341784
- Canton H et al. (1996) Identification, molecular cloning, and distribution of a short variant of the 5-hydroxytryptamine2C receptor produced by alternative splicing. Mol Pharmacol. PMID 8863824
- Homanics GE et al. (1997) Mice devoid of gamma-aminobutyrate type A receptor beta3 subunit have epilepsy, cleft palate, and hypersensitive behavior. Proc Natl Acad Sci U S A. PMID 9108119
- Miller NL et al. (2009) Necdin, a Prader-Willi syndrome candidate gene, regulates gonadotropin-releasing hormone neurons during development. Hum Mol Genet. PMID 18930956
- Ehrhart F et al. (2018) Prader-Willi Syndrome and Angelman Syndrome: Visualisation of the molecular pathways for two chromosomal disorders World J Biol Psychiatry. PMID 29425059
- Navarro VM et al. (2011) Regulation of NKB pathways and their roles in the control of Kiss1 neurons in the arcuate nucleus of the male mouse. Endocrinology. PMID 21914775
- Kuroda S et al. (1999) Mammalian homologue of the Caenorhabditis elegans UNC-76 protein involved in axonal outgrowth is a protein kinase C zeta-interacting protein. J Cell Biol. PMID 9971736
- mRNA splicing - major pathway Reactome; R-HSA-72163.2. Reactome R-HSA-72163
- Abreu AP et al. (2015) A new pathway in the control of the initiation of puberty: the MKRN3 gene. J Mol Endocrinol. PMID 25957321
- Maillard J et al. (2016) Loss of Magel2 impairs the development of hypothalamic Anorexigenic circuits. Hum Mol Genet. PMID 27288456